IMP biosynthesis via de novo pathway in Jeotgalibacillus alimentarius

Class: Purine metabolism. Proteins placed by automatic annotation (unreviewed entries).

Sub-pathway: IMP from 5-formamido-1-(5-phospho-D-ribosyl)imidazole-4-carboxamide
Step 1 of 1: IMP cyclohydrolase (EC 3.5.4.10); phosphoribosylaminoimidazolecarboxamide formyltransferase (EC 2.1.2.3). Genes: purH (KP77_12910, A0A0C2W215)
  IMP + H2O = 5-formamido-1-(5-phospho-D-ribosyl)imidazole-4-carboxamide [RHEA:18445]
  (6R)-10-formyltetrahydrofolate + 5-amino-1-(5-phospho-beta-D-ribosyl)imidazole-4-carboxamide = 5-formamido-1-(5-phospho-D-ribosyl)imidazole-4-carboxamide + (6S)-5,6,7,8-tetrahydrofolate [RHEA:22192]

Sub-pathway: N(1)-(5-phospho-D-ribosyl)glycinamide from 5-phospho-alpha-D-ribose 1-diphosphate
Step 1 of 2: amidophosphoribosyltransferase (EC 2.4.2.14). Genes: purF (KP77_12880, A0A0C2W3N0)
  5-phospho-beta-D-ribosylamine + L-glutamate + diphosphate = 5-phospho-alpha-D-ribose 1-diphosphate + L-glutamine + H2O [RHEA:14905]
Step 2 of 2: phosphoribosylamine--glycine ligase (EC 6.3.4.13). Genes: purD (KP77_12920, A0A0C2VP50)
  5-phospho-beta-D-ribosylamine + glycine + ATP = N(1)-(5-phospho-beta-D-ribosyl)glycinamide + ADP + phosphate + H(+) [RHEA:17453]

Sub-pathway: N(2)-formyl-N(1)-(5-phospho-D-ribosyl)glycinamide from N(1)-(5-phospho-D-ribosyl)glycinamide (10-formyl THF route)
Step 1 of 1: phosphoribosylglycinamide formyltransferase 1 (EC 2.1.2.2). Genes: purN (KP77_12900, A0A0C2RKE4)
  N(1)-(5-phospho-beta-D-ribosyl)glycinamide + (6R)-10-formyltetrahydrofolate = N(2)-formyl-N(1)-(5-phospho-beta-D-ribosyl)glycinamide + (6S)-5,6,7,8-tetrahydrofolate + H(+) [RHEA:15053]

Sub-pathway: 5-amino-1-(5-phospho-D-ribosyl)imidazole from N(2)-formyl-N(1)-(5-phospho-D-ribosyl)glycinamide
Step 1 of 2: phosphoribosylformylglycinamidine synthase (EC 6.3.5.3). Genes: purS (KP77_12850, A0A0C2RKE0), purL (KP77_12870, A0A0C2VP45)
  N(2)-formyl-N(1)-(5-phospho-beta-D-ribosyl)glycinamide + L-glutamine + ATP + H2O = 2-formamido-N(1)-(5-O-phospho-beta-D-ribosyl)acetamidine + L-glutamate + ADP + phosphate + H(+) [RHEA:17129]
Step 1 of 2: phosphoribosylformylglycinamidine synthase (EC 6.3.5.3); glutaminase (EC 3.5.1.2). Genes: purQ (KP77_12860, A0A0C2W210)
  N(2)-formyl-N(1)-(5-phospho-beta-D-ribosyl)glycinamide + L-glutamine + ATP + H2O = 2-formamido-N(1)-(5-O-phospho-beta-D-ribosyl)acetamidine + L-glutamate + ADP + phosphate + H(+) [RHEA:17129]
  L-glutamine + H2O = L-glutamate + NH4(+) [RHEA:15889]
Step 2 of 2: phosphoribosylformylglycinamidine cyclo-ligase (EC 6.3.3.1). Genes: purM (KP77_12890, A0A0C2S9M8)
  2-formamido-N(1)-(5-O-phospho-beta-D-ribosyl)acetamidine + ATP = 5-amino-1-(5-phospho-beta-D-ribosyl)imidazole + ADP + phosphate + H(+) [RHEA:23032]

Sub-pathway: 5-amino-1-(5-phospho-D-ribosyl)imidazole-4-carboxylate from 5-amino-1-(5-phospho-D-ribosyl)imidazole (N5-CAIR route)
Step 1 of 2: 5-(carboxyamino)imidazole ribonucleotide synthase (EC 6.3.4.18). Genes: purK (KP77_12820, A0A0C2VP40)
  5-amino-1-(5-phospho-beta-D-ribosyl)imidazole + hydrogencarbonate + ATP = 5-carboxyamino-1-(5-phospho-D-ribosyl)imidazole + ADP + phosphate + 2 H(+) [RHEA:19317]
Step 2 of 2: 5-(carboxyamino)imidazole ribonucleotide mutase (EC 5.4.99.18). Genes: purE (KP77_12810, A0A0C2W206)
  5-carboxyamino-1-(5-phospho-D-ribosyl)imidazole + H(+) = 5-amino-1-(5-phospho-D-ribosyl)imidazole-4-carboxylate [RHEA:13193]

Sub-pathway: 5-amino-1-(5-phospho-D-ribosyl)imidazole-4-carboxamide from 5-amino-1-(5-phospho-D-ribosyl)imidazole-4-carboxylate
Step 1 of 2: phosphoribosylaminoimidazolesuccinocarboxamide synthase (EC 6.3.2.6). Genes: purC (KP77_12840, A0A0C2S9M4)
  5-amino-1-(5-phospho-D-ribosyl)imidazole-4-carboxylate + L-aspartate + ATP = (2S)-2-[5-amino-1-(5-phospho-beta-D-ribosyl)imidazole-4-carboxamido]succinate + ADP + phosphate + 2 H(+) [RHEA:22628]
Step 2 of 2: adenylosuccinate lyase (EC 4.3.2.2). Genes: KP77_12830 (A0A0C2W3M3)
  N(6)-(1,2-dicarboxyethyl)-AMP = fumarate + AMP [RHEA:16853]
  (2S)-2-[5-amino-1-(5-phospho-beta-D-ribosyl)imidazole-4-carboxamido]succinate = 5-amino-1-(5-phospho-beta-D-ribosyl)imidazole-4-carboxamide + fumarate [RHEA:23920]
